Organism: Aurantiacibacter rhizosphaerae. Proteins placed by automatic annotation (unreviewed entries).

Sub-pathway: dimethylallyl diphosphate from (2E)-4-hydroxy-3-methylbutenyl diphosphate
Step 1 of 1: 4-hydroxy-3-methylbut-2-enyl diphosphate reductase (EC 1.17.7.4). Genes: ispH (GRF63_05440, A0A844XCB4)
  isopentenyl diphosphate + 2 oxidized [2Fe-2S]-[ferredoxin] + H2O = (2E)-4-hydroxy-3-methylbut-2-enyl diphosphate + 2 reduced [2Fe-2S]-[ferredoxin] + 2 H(+) [RHEA:24488]
  dimethylallyl diphosphate + 2 oxidized [2Fe-2S]-[ferredoxin] + H2O = (2E)-4-hydroxy-3-methylbut-2-enyl diphosphate + 2 reduced [2Fe-2S]-[ferredoxin] + 2 H(+) [RHEA:24825]

Pathway: dimethylallyl diphosphate biosynthesis (isoprenoid biosynthesis) in Aurantiacibacter rhizosphaerae.
